UMP biosynthesis via de novo pathway in Psychrobacter nivimaris

Class: Pyrimidine metabolism. Proteins placed by automatic annotation (unreviewed entries).

Sub-pathway: (S)-dihydroorotate from bicarbonate
Step 1 of 3: carbamoyl-phosphate synthase (glutamine-hydrolyzing) (EC 6.3.5.5); glutaminase (EC 3.5.1.2). Genes: carA (FQV37_2697, A0A6N7C4Q7)
  hydrogencarbonate + L-glutamine + 2 ATP + H2O = carbamoyl phosphate + L-glutamate + 2 ADP + phosphate + 2 H(+) [RHEA:18633]
  L-glutamine + H2O = L-glutamate + NH4(+) [RHEA:15889]
Step 1 of 3: carbamoyl-phosphate synthase (glutamine-hydrolyzing) (EC 6.3.5.5); carbamoyl-phosphate synthase (ammonia) (EC 6.3.4.16). Genes: carB (FQV37_2698, A0A6N7C330)
  hydrogencarbonate + L-glutamine + 2 ATP + H2O = carbamoyl phosphate + L-glutamate + 2 ADP + phosphate + 2 H(+) [RHEA:18633]
  hydrogencarbonate + NH4(+) + 2 ATP = carbamoyl phosphate + 2 ADP + phosphate + 2 H(+) [RHEA:18029]
Step 2 of 3: aspartate carbamoyltransferase (EC 2.1.3.2). Genes: pyrB (FQV37_1166, A0A6N7BZ61)
  carbamoyl phosphate + L-aspartate = N-carbamoyl-L-aspartate + phosphate + H(+) [RHEA:20013]
Step 3 of 3: dihydroorotase (EC 3.5.2.3). Genes: pyrC (FQV37_1124, A0A6N7C0T0)
  (S)-dihydroorotate + H2O = N-carbamoyl-L-aspartate + H(+) [RHEA:24296]

Sub-pathway: orotate from (S)-dihydroorotate (quinone route)
Step 1 of 1: dihydroorotate dehydrogenase (quinone) (EC 1.3.5.2). Genes: pyrD (FQV37_1003, A0A6N7C3Y5)
  (S)-dihydroorotate + a quinone = orotate + a quinol [RHEA:30187]

Sub-pathway: UMP from orotate
Step 1 of 2: orotate phosphoribosyltransferase (EC 2.4.2.10). Genes: pyrE (FQV37_904, A0A6N7BZJ1)
  orotidine 5'-phosphate + diphosphate = orotate + 5-phospho-alpha-D-ribose 1-diphosphate [RHEA:10380]
Step 2 of 2: orotidine-5'-phosphate decarboxylase (EC 4.1.1.23). Genes: pyrF (FQV37_1487, A0A6N7BWC7)
  orotidine 5'-phosphate + H(+) = UMP + CO2 [RHEA:11596]
